Siroheme biosynthesis in Solidesulfovibrio carbinoliphilus subsp. oakridgensis

Class: Porphyrin-containing compound metabolism. Proteins placed by automatic annotation (unreviewed entries).

Sub-pathway: sirohydrochlorin from precorrin-2
Step 1 of 1: precorrin-2 dehydrogenase (EC 1.3.1.76). Genes: DFW101_3466 (G7QBX1)
  precorrin-2 + NAD(+) = sirohydrochlorin + NADH + 2 H(+) [RHEA:15613]

Not placed at a step:
Other members. Genes: DFW101_2074 (G7Q866)
